MapMan bin: Cell wall organisation > cellulose > cellulose synthase complex (CSC) > secondary cell wall CSC > regulatory protein (TED)
Species: Lotus japonicus
Database: MapMan bin assignment (PLAZA 5.0)
Identifier: 21.1.1.5.1
Parent bin: Cell wall organisation > cellulose > cellulose synthase complex (CSC) > secondary cell wall CSC

Genes assigned to this bin (1):
- Lj1g0026176
